Fructose and mannose metabolism - Lynx rufus (bobcat)
KEGG pathway lruf00051
Organism: Lynx rufus (bobcat) (Eukaryotes > Animals > Mammals > Carnivora)
The steps and any description are KEGG's general ones. This genome's genes are matched to them by orthology.
Class: Metabolism > Carbohydrate metabolism

GDP-Man biosynthesis, Man => GDP-Man (module M01015, complete in this genome)
1. D-Mannose => D-Mannose 6-phosphate. ATP + D-Mannose <=> ADP + D-Mannose 6-phosphate (R01326, EC 2.7.1.1). Catalysed by hexokinase: HK3 (124520100), HK2 (124503380), HKDC1 (124505861), HK1 (124506865).
2. D-Mannose 6-phosphate <=> D-Mannose 1-phosphate (R01818, EC 5.4.2.8). Catalysed by phosphomannomutase: PMM2 (124517708), PMM1 (124502189).
3. D-Mannose 1-phosphate => GDP-mannose. GTP + D-Mannose 1-phosphate <=> Diphosphate + GDP-mannose (R00885, EC 2.7.7.13). Catalysed by mannose-1-phosphate guanylyltransferase: GMPPA (124515887), GMPPB (124523148).

GDP-L-Fuc biosynthesis, GDP-Man => GDP-L-Fuc (module M01016, complete in this genome)
1. GDP-mannose => GDP-4-dehydro-6-deoxy-D-mannose. GDP-mannose <=> GDP-4-dehydro-6-deoxy-D-mannose + H2O (R00888, EC 4.2.1.47). Catalysed by GDPmannose 4,6-dehydratase: GMDS (124528186).
2. GDP-4-dehydro-6-deoxy-D-mannose => GDP-L-fucose. GDP-L-fucose + NADP+ <=> GDP-4-dehydro-6-deoxy-D-mannose + NADPH + H+ (R05692, EC 1.1.1.271). Catalysed by GDP-L-fucose synthase: GFUS (124507863).

Further reactions
D-Fructose 6-phosphate <=> D-Mannose 6-phosphate. D-Mannose 6-phosphate <=> D-Fructose 6-phosphate (R00772, EC 5.3.1.8). Catalysed by mannose-6-phosphate isomerase: MPI (124508403).
D-Fructose => D-Fructose 6-phosphate. ATP + D-Fructose <=> ADP + D-Fructose 6-phosphate (R00760, EC 2.7.1.1). Catalysed by hexokinase: HK3, HK2, HKDC1, HK1.
D-Fructose 6-phosphate => D-Fructose 1,6-bisphosphate. ATP + D-Fructose 6-phosphate <=> ADP + D-Fructose 1,6-bisphosphate (R00756, EC 2.7.1.11). Catalysed by 6-phosphofructokinase 1: PFKL (124526236), PFKM (124501338), PFKP (124502465).
D-Fructose 1,6-bisphosphate => D-Fructose 6-phosphate. D-Fructose 1,6-bisphosphate + H2O <=> D-Fructose 6-phosphate + Orthophosphate (R00762, EC 3.1.3.11). Catalysed by fructose-1,6-bisphosphatase I: FBP2 (124525433), FBP1 (124525442).
D-Fructose 1,6-bisphosphate <=> D-Glyceraldehyde 3-phosphate. D-Fructose 1,6-bisphosphate <=> Glycerone phosphate + D-Glyceraldehyde 3-phosphate (R01068, EC 4.1.2.13). Catalysed by fructose-bisphosphate aldolase, class I: ALDOA (124517737), ALDOC (124513039), ALDOB (124502441).
D-Glyceraldehyde 3-phosphate <=> Glycerone phosphate (R01015, EC 5.3.1.1). Catalysed by triosephosphate isomerase (TIM): TPI1 (124501668).
beta-D-Fructose 2,6-bisphosphate => D-Fructose 6-phosphate. beta-D-Fructose 2,6-bisphosphate + H2O <=> D-Fructose 6-phosphate + Orthophosphate (R00763, EC 3.1.3.46). Catalysed by 6-phosphofructo-2-kinase / fructose-2,6-biphosphatase 3: PFKFB3 (124501407); fructose-2,6-bisphosphatase: TIGAR (124501055); 6-phosphofructo-2-kinase / fructose-2,6-biphosphatase 1: PFKFB1 (124522295); 6-phosphofructo-2-kinase / fructose-2,6-biphosphatase 2: PFKFB2 (124510064); 6-phosphofructo-2-kinase / fructose-2,6-biphosphatase 4: PFKFB4 (124524387).
D-Fructose => D-Fructose 1-phosphate. ATP + D-Fructose <=> ADP + D-Fructose 1-phosphate (R00866, EC 2.7.1.3). Catalysed by ketohexokinase: KHK (124503306).
D-Fructose 1-phosphate <=> Glycerone phosphate + D-Glyceraldehyde (R02568, EC 4.1.2.13). Catalysed by fructose-bisphosphate aldolase, class I: ALDOA, ALDOC, ALDOB.
D-Glyceraldehyde => D-Glyceraldehyde 3-phosphate. ATP + D-Glyceraldehyde <=> ADP + D-Glyceraldehyde 3-phosphate (R01059, EC 2.7.1.28). Catalysed by triose/dihydroxyacetone kinase / FAD-AMP lyase (cyclizing): TKFC (124504693).
beta-D-Fructose 2,6-bisphosphate => beta-D-Fructose 6-phosphate. beta-D-Fructose 2,6-bisphosphate + H2O <=> beta-D-Fructose 6-phosphate + Orthophosphate (R02731, EC 3.1.3.46). Catalysed by 6-phosphofructo-2-kinase / fructose-2,6-biphosphatase 3: PFKFB3; fructose-2,6-bisphosphatase: TIGAR.
D-Sorbitol <=> D-Fructose. D-Sorbitol + NAD+ <=> D-Fructose + NADH + H+ (R00875, EC 1.1.1.14). Catalysed by L-iditol 2-dehydrogenase: SORD (124508625).
D-Sorbitol <=> alpha-D-Glucose. D-Sorbitol + NADP+ <=> alpha-D-Glucose + NADPH + H+ (R01787, EC 1.1.1.21). Catalysed by aldehyde reductase: AKR1B1 (124524768).
L-Fucose => L-Fucose 1-phosphate. ATP + L-Fucose <=> ADP + L-Fucose 1-phosphate (R03161, EC 2.7.1.52). Catalysed by fucokinase: FCSK (124511475).
L-Fucose 1-phosphate <=> GDP-L-fucose. GTP + L-Fucose 1-phosphate <=> Diphosphate + GDP-L-fucose (R01951, EC 2.7.7.30). Catalysed by fucose-1-phosphate guanylyltransferase: FPGT (124515113).
L-Fuconate => 2-Dehydro-3-deoxy-L-fuconate. L-Fuconate <=> 2-Dehydro-3-deoxy-L-fuconate + H2O (R03688, EC 4.2.1.68). Catalysed by L-fuconate dehydratase: ENOSF1 (124517622).

Compounds on the reference map, across all species
D-Fructose 6-phosphate; D-Fructose; GDP-mannose; Glycerone phosphate; D-Glyceraldehyde 3-phosphate; D-Mannose; (S)-Lactate; L-Sorbose; alpha-D-Glucose; D-Mannose 6-phosphate; GDP-L-fucose; D-Fructose 1,6-bisphosphate; Mannitol; (S)-Lactaldehyde; Mannan; L-Rhamnose; D-Glyceraldehyde; D-Mannose 1-phosphate; D-Mannitol 1-phosphate; beta-D-Fructose 2,6-bisphosphate; D-Sorbitol; L-Rhamnulose; GDP-D-mannuronate; L-Fucose; D-Fructose 1-phosphate; Sorbitol 6-phosphate; L-Fuculose 1-phosphate; L-Rhamnulose 1-phosphate; GDP-4-dehydro-6-deoxy-D-mannose; Fructan; D-Allose; L-Fuconate; L-Fuculose; (Alginate)n; L-Rhamnonate; L-Rhamnofuranose; 1,4-beta-D-Mannan; Sorbose 1-phosphate; D-Allose 6-phosphate; GDP-6-deoxy-D-talose; L-Fucose 1-phosphate; L-Rhamnono-1,4-lactone; GDP-6-deoxy-D-mannose; beta-D-Fructose 2-phosphate; 2-Dehydro-3-deoxy-L-fuconate; 2-Dehydro-3-deoxy-L-rhamnonate; (beta-D-Mannuronate)n; Oligouronide with 4-deoxy-alpha-L-erythro-hex-4-enopyranuronosyl group; ADP-mannose; 2-(alpha-D-Mannosyl)-3-phosphoglycerate; 2-O-(alpha-D-Mannosyl)-D-glycerate; L-Fucono-1,5-lactone; D-Allulose 6-phosphate; 2,4-Diketo-3-deoxy-L-fuconate; beta-L-Fucopyranose

Modules complete in this genome
GDP-L-Fuc biosynthesis, GDP-Man => GDP-L-Fuc (M01016)
GDP-Man biosynthesis, Man => GDP-Man (M01015)
GDP-Man biosynthesis, Fru-6P => GDP-Man (M01000)

Related pathways
Glycolysis / Gluconeogenesis; Galactose metabolism; Ascorbate and aldarate metabolism; N-Glycan biosynthesis; Amino sugar and nucleotide sugar metabolism; Pyruvate metabolism
